Urea degradation in Clostridium acidisoli DSM 12555

Class: Nitrogen metabolism. Proteins placed by automatic annotation (unreviewed entries).

Sub-pathway: CO(2) and NH(3) from urea (urease route)
Step 1 of 1: urease (EC 3.5.1.5). Genes: ureC (SAMN02745134_03441, A0A1W1XWD1), ureA (SAMN02745134_03443, A0A1W1XWD2), ureB (SAMN02745134_03442, A0A1W1XWI5)
  urea + 2 H2O + H(+) = hydrogencarbonate + 2 NH4(+) [RHEA:20557]
